Organism: Ceratophyllum demersum
Source: MapMan bin assignment (PLAZA 5.0)

Genes assigned to this bin (4):
CDE02G3121 CDE06G0076 CDE07G1896 CDE08G0238

MapMan bin: Protein modification > phosphorylation > protein serine/threonine phosphatase superfamily > PPP Fe-Zn-dependent phosphatase families > PPKL-class phosphatase (BSU/BSL)
Identifier: 18.4.25.1.7
Parent bin: Protein modification > phosphorylation > protein serine/threonine phosphatase superfamily > PPP Fe-Zn-dependent phosphatase families
